# RNA processing > pre-mRNA splicing > spliceosome-associated non-snRNP MOS4-associated complex (MAC) > associated components > component MOS2

Organism: Triticum turgidum
Source: MapMan bin assignment (PLAZA 5.0)

Genes assigned to this bin (2):
- TRITD4Bv1G134630
- TRITD4Av1G035660

Identifier: 16.2.5.2.8
Parent bin: RNA processing > pre-mRNA splicing > spliceosome-associated non-snRNP MOS4-associated complex (MAC) > associated components
